# Protein modification > glycosylation > N-linked glycosylation > dolichol-phosphate-linked oligosaccharide precursor assembly > alpha-1,6 mannosyltransferase (ALG12)

Organism: Citrus clementina
Source: MapMan bin assignment (PLAZA 5.0)

Genes assigned to this bin (1):
- LOC18048351 (dol-P-Man:Man(7)GlcNAc(2)-PP-Dol alpha-1,6-mannosyltransferase)

Identifier: 18.1.1.4.6
Parent bin: Protein modification > glycosylation > N-linked glycosylation > dolichol-phosphate-linked oligosaccharide precursor assembly
